EMBL GEMs Streptomyces lincolnensis NRRL 2936: 4 hydroxyphenylacetate catabolism
Organism: Streptomyces lincolnensis NRRL 2936
4 reactions and 6 genes.
The model file names no subsystems; reactions are grouped by the subsystem or pathway that their identifiers have in BiGG, VMH, KEGG or MetaCyc, so a group may be only a fragment of its pathway.

reaction | equation | compartment | EC | gene rule | PMID
4 hydroxyphenylacetate 3 monooxygenase nadh | H+ + NADH + O2 + 4-Hydroxyphenylacetate → H2O + NAD+ + 3-4-Dihydroxyphenylacetate | cytosol | 1.14.14.9 | SLINC_RS06185 [WP_067427714_1] | -
3 4 dihydroxyphenylacetate 2 3 dioxygenase | O2 + 3-4-Dihydroxyphenylacetate → H+ + 2-Hydroxy-5-carboxymethylmuconate-Semialdehyde | cytosol | 1.13.11.15 | SLINC_RS43370 [WP_067443901_1] | -
4 carboxy 2 hydroxymuconate 6 semialdehyde dehydrogenase | H2O + NAD+ + 2-Hydroxy-5-carboxymethylmuconate-Semialdehyde → 2 H+ + NADH + 5-Carboxymethyl-2-hydroxymuconate | cytosol | 1.2.1.60 | SLINC_RS05220 [WP_067427389_1] or SLINC_RS43365 [WP_067443900_1] | -
5 carboxy 2 oxohept 3 enedioate decarboxylation | H+ + 5-Carboxy-2-oxohept-3-enedioate → CO2 + 2-Hydroxyhepta-2-4-dienedioate | cytosol | - | SLINC_RS39625 [WP_067443251_1] or SLINC_RS43375 [WP_067443902_1] | -

Genes: SLINC_RS05220, SLINC_RS43365, SLINC_RS43370, SLINC_RS06185, SLINC_RS39625, SLINC_RS43375